A KEGG organism pathway
Organism: Mya arenaria (softshell) (Eukaryotes > Animals > other Protostomes > Mollusks)
The steps and any description are KEGG's general ones. This genome's genes are matched to them by orthology.
Only part of this genome's gene assignments is listed here.

Reaction sequence 1 (genes listed for only part of it)
1. Acyl-CoA + Acetyl-CoA => 3-Oxoacyl-CoA. Acyl-CoA + Acetyl-CoA <=> CoA + 3-Oxoacyl-CoA (R00391, EC 2.3.1.16). Catalysed by acetyl-CoA acyltransferase 2: 128232660; acetyl-CoA acyltransferase: 128213657.
2. 3-Oxoacyl-CoA <=> (3S)-3-Hydroxyacyl-CoA. (3S)-3-Hydroxyacyl-CoA + NAD+ <=> 3-Oxoacyl-CoA + NADH + H+ (R01778, EC 1.1.1.211, 1.1.1.35). Catalysed by 3-hydroxyacyl-CoA dehydrogenase: 128245937; enoyl-CoA hydratase / long-chain 3-hydroxyacyl-CoA dehydrogenase: 128213656.
3. (3S)-3-Hydroxyacyl-CoA <=> trans-2,3-Dehydroacyl-CoA. (3S)-3-Hydroxyacyl-CoA <=> trans-2,3-Dehydroacyl-CoA + H2O (R02685, EC 4.2.1.17). Catalysed by enoyl-CoA hydratase: 128217923; enoyl-CoA hydratase / long-chain 3-hydroxyacyl-CoA dehydrogenase: 128213656.
4. trans-2,3-Dehydroacyl-CoA => Acyl-CoA. Reaction R07162.
5. From the substrate of step 1: Butanoyl-CoA + Acetyl-CoA => 3-Oxohexanoyl-CoA. Acetyl-CoA + Butanoyl-CoA <=> CoA + 3-Oxohexanoyl-CoA (R01177, EC 2.3.1.16). Catalysed by acetyl-CoA acyltransferase 2: 128232660; acetyl-CoA acyltransferase: 128213657.
6. 3-Oxohexanoyl-CoA <=> (S)-Hydroxyhexanoyl-CoA. (S)-Hydroxyhexanoyl-CoA + NAD+ <=> 3-Oxohexanoyl-CoA + NADH + H+ (R04748, EC 1.1.1.211, 1.1.1.35). Catalysed by 3-hydroxyacyl-CoA dehydrogenase: 128245937; enoyl-CoA hydratase / long-chain 3-hydroxyacyl-CoA dehydrogenase: 128213656.
7. (S)-Hydroxyhexanoyl-CoA <=> trans-Hex-2-enoyl-CoA. (S)-Hydroxyhexanoyl-CoA <=> trans-Hex-2-enoyl-CoA + H2O (R04749, EC 4.2.1.17). Catalysed by enoyl-CoA hydratase: 128217923; enoyl-CoA hydratase / long-chain 3-hydroxyacyl-CoA dehydrogenase: 128213656.
8. trans-Hex-2-enoyl-CoA => Hexanoyl-CoA. Reaction R06985.
9. Hexanoyl-CoA + Acetyl-CoA => 3-Oxooctanoyl-CoA. Hexanoyl-CoA + Acetyl-CoA <=> CoA + 3-Oxooctanoyl-CoA (R04747, EC 2.3.1.16). Catalysed by acetyl-CoA acyltransferase 2: 128232660; acetyl-CoA acyltransferase: 128213657.
10. 3-Oxooctanoyl-CoA <=> (S)-3-Hydroxyoctanoyl-CoA. (S)-3-Hydroxyoctanoyl-CoA + NAD+ <=> 3-Oxooctanoyl-CoA + NADH + H+ (R04745, EC 1.1.1.211, 1.1.1.35). Catalysed by 3-hydroxyacyl-CoA dehydrogenase: 128245937; enoyl-CoA hydratase / long-chain 3-hydroxyacyl-CoA dehydrogenase: 128213656.
11. (S)-3-Hydroxyoctanoyl-CoA <=> trans-Oct-2-enoyl-CoA. (S)-3-Hydroxyoctanoyl-CoA <=> trans-Oct-2-enoyl-CoA + H2O (R04746, EC 4.2.1.17). Catalysed by enoyl-CoA hydratase: 128217923; enoyl-CoA hydratase / long-chain 3-hydroxyacyl-CoA dehydrogenase: 128213656.
12. trans-Oct-2-enoyl-CoA => Octanoyl-CoA. Reaction R03776.
13. Octanoyl-CoA + Acetyl-CoA => 3-Oxodecanoyl-CoA. Octanoyl-CoA + Acetyl-CoA <=> CoA + 3-Oxodecanoyl-CoA (R03778, EC 2.3.1.16). Catalysed by acetyl-CoA acyltransferase 2: 128232660; acetyl-CoA acyltransferase: 128213657.
14. 3-Oxodecanoyl-CoA <=> (S)-Hydroxydecanoyl-CoA. (S)-Hydroxydecanoyl-CoA + NAD+ <=> 3-Oxodecanoyl-CoA + NADH + H+ (R04743, EC 1.1.1.211, 1.1.1.35). Catalysed by 3-hydroxyacyl-CoA dehydrogenase: 128245937; enoyl-CoA hydratase / long-chain 3-hydroxyacyl-CoA dehydrogenase: 128213656.
15. (S)-Hydroxydecanoyl-CoA <=> trans-Dec-2-enoyl-CoA. (S)-Hydroxydecanoyl-CoA <=> trans-Dec-2-enoyl-CoA + H2O (R04744, EC 4.2.1.17). Catalysed by enoyl-CoA hydratase: 128217923; enoyl-CoA hydratase / long-chain 3-hydroxyacyl-CoA dehydrogenase: 128213656.
16. trans-Dec-2-enoyl-CoA => Decanoyl-CoA. Reaction R04753.
17. Decanoyl-CoA + Acetyl-CoA => 3-Oxododecanoyl-CoA. Decanoyl-CoA + Acetyl-CoA <=> CoA + 3-Oxododecanoyl-CoA (R04742, EC 2.3.1.16). Catalysed by acetyl-CoA acyltransferase 2: 128232660; acetyl-CoA acyltransferase: 128213657.
18. 3-Oxododecanoyl-CoA <=> (S)-3-Hydroxydodecanoyl-CoA. (S)-3-Hydroxydodecanoyl-CoA + NAD+ <=> 3-Oxododecanoyl-CoA + NADH + H+ (R04741, EC 1.1.1.211, 1.1.1.35). Catalysed by 3-hydroxyacyl-CoA dehydrogenase: 128245937; enoyl-CoA hydratase / long-chain 3-hydroxyacyl-CoA dehydrogenase: 128213656.
19. (S)-3-Hydroxydodecanoyl-CoA <=> 2-trans-Dodecenoyl-CoA. (S)-3-Hydroxydodecanoyl-CoA <=> 2-trans-Dodecenoyl-CoA + H2O (R04170, EC 4.2.1.17). Catalysed by enoyl-CoA hydratase: 128217923; enoyl-CoA hydratase / long-chain 3-hydroxyacyl-CoA dehydrogenase: 128213656.
20. 2-trans-Dodecenoyl-CoA => Lauroyl-CoA. Reaction R03856.
21. Lauroyl-CoA + Acetyl-CoA => 3-Oxotetradecanoyl-CoA. Lauroyl-CoA + Acetyl-CoA <=> CoA + 3-Oxotetradecanoyl-CoA (R03858, EC 2.3.1.16). Catalysed by acetyl-CoA acyltransferase 2: 128232660; acetyl-CoA acyltransferase: 128213657.
22. 3-Oxotetradecanoyl-CoA <=> (S)-3-Hydroxytetradecanoyl-CoA. (S)-3-Hydroxytetradecanoyl-CoA + NAD+ <=> 3-Oxotetradecanoyl-CoA + NADH (R04739, EC 1.1.1.211, 1.1.1.35). Catalysed by 3-hydroxyacyl-CoA dehydrogenase: 128245937; enoyl-CoA hydratase / long-chain 3-hydroxyacyl-CoA dehydrogenase: 128213656.
23. (S)-3-Hydroxytetradecanoyl-CoA <=> trans-Tetradec-2-enoyl-CoA. (S)-3-Hydroxytetradecanoyl-CoA <=> trans-Tetradec-2-enoyl-CoA + H2O (R04740, EC 4.2.1.17). Catalysed by enoyl-CoA hydratase: 128217923; enoyl-CoA hydratase / long-chain 3-hydroxyacyl-CoA dehydrogenase: 128213656.
24. trans-Tetradec-2-enoyl-CoA => Tetradecanoyl-CoA. Reaction R03989.
25. Tetradecanoyl-CoA + Acetyl-CoA => 3-Oxopalmitoyl-CoA. Tetradecanoyl-CoA + Acetyl-CoA <=> CoA + 3-Oxopalmitoyl-CoA (R03991, EC 2.3.1.16). Catalysed by acetyl-CoA acyltransferase 2: 128232660; acetyl-CoA acyltransferase: 128213657.
26. 3-Oxopalmitoyl-CoA <=> (S)-3-Hydroxyhexadecanoyl-CoA. (S)-3-Hydroxyhexadecanoyl-CoA + NAD+ <=> 3-Oxopalmitoyl-CoA + NADH + H+ (R04737, EC 1.1.1.211, 1.1.1.35). Catalysed by 3-hydroxyacyl-CoA dehydrogenase: 128245937; enoyl-CoA hydratase / long-chain 3-hydroxyacyl-CoA dehydrogenase: 128213656.
27. (S)-3-Hydroxyhexadecanoyl-CoA <=> trans-Hexadec-2-enoyl-CoA. (S)-3-Hydroxyhexadecanoyl-CoA <=> trans-Hexadec-2-enoyl-CoA + H2O (R04738, EC 4.2.1.17). Catalysed by enoyl-CoA hydratase: 128217923; enoyl-CoA hydratase / long-chain 3-hydroxyacyl-CoA dehydrogenase: 128213656.
28. trans-Hexadec-2-enoyl-CoA => Palmitoyl-CoA. Reaction R01278.

Further reactions
  Malonyl-CoA + Very-long-chain acyl-CoA => Very-long-chain 3-oxoacyl-CoA. Very-long-chain acyl-CoA + Malonyl-CoA <=> Very-long-chain 3-oxoacyl-CoA + CO2 + CoA (R10825, EC 2.3.1.199). Catalysed by elongation of very long chain fatty acids protein 6: 128217764; elongation of very long chain fatty acids protein 5: 128218378.
  Very-long-chain trans-2,3-dehydroacyl-CoA => Long-chain acyl-CoA. Very-long-chain acyl-CoA + NADP+ <=> Very-long-chain trans-2,3-dehydroacyl-CoA + NADPH + H+ (R10828, EC 1.3.1.93). Catalysed by very-long-chain enoyl-CoA reductase: 128214198.

The pathway described above: Fatty acid elongation - Mya arenaria (softshell)
KEGG pathway maea00062
Class: Metabolism > Lipid metabolism

Modules complete in this genome
  Fatty acid elongation in mitochondria (M00085)
